Quorum sensing - Cyclobacterium amurskyense
KEGG pathway camu02024
Organism: Cyclobacterium amurskyense (Prokaryotes > Bacteria > Bacteroidota > Cyclobacterium)
Genes are placed on KEGG's reference pathway by orthology. The organism may not use every step.
Only part of this genome's gene assignments is listed here.
Class: Cellular Processes > Cellular community - prokaryotes

Genes:
* CA2015_4353: Non-hemolytic phospholipase C [K01114; EC 3.1.4.3]
* CA2015_1761: Anthranilate synthase component II [K01658; EC 4.1.3.27]
* CA2015_3048: Anthranilate synthase [K01658; EC 4.1.3.27]
* CA2015_3434: Long-chain-fatty-acid--CoA ligase [K01897; EC 6.2.1.3]
* CA2015_1706: Protein translocase subunit SecA [K03070; EC 7.4.2.8]
* CA2015_2505: Protein translocase subunit SecE [K03073]
* CA2015_2985: Preprotein translocase, SecG subunit [K03075]
* CA2015_2538: Protein translocase subunit SecY [K03076]
* CA2015_0360: Signal recognition particle protein [K03106; EC 3.6.5.4]
* CA2015_2596: Signal recognition particle receptor FtsY [K03110]
* CA2015_2016: Preprotein translocase, YajC subunit [K03210]
* CA2015_4340: Membrane protein insertase YidC [K03217]
* CA2015_1416: Protein-export membrane protein SecD [K12257]
* CA2015_2677: TonB-dependent receptor [K20276]
